Glutathione biosynthesis

Organism: Erythranthe guttata
Source: Plant Reactome R-MGU-1119483

Inferred computationally, by protein orthology, from the curated rice pathway; names of forms and residue numbers follow that pathway's proteins.

Part of: Cofactor biosyntheses

Steps in order:

1. Glutamate--cysteine ligase
Inputs: L-Cys + L-Glu + ATP
Outputs: gGluCys + Pi + ADP
Location: cytosol
Enzyme or catalyst: Migut.B01193.1, glutamate-cysteine ligase activity (EC 6.3.2.2)
Where:
  L-Cys = L-cysteine zwitterion
  L-Glu = L-glutamate(1-)
  gGluCys = L-gamma-glutamyl-L-cysteinate(1-)
Follows, from another pathway: 5-oxoprolinase (ATP-hydrolysing) (in Gamma-glutamyl cycle)
Followed by: step 2

2. glutathione synthetase
Inputs: gGluCys + ATP + Gly
Outputs: GSH + Pi + ADP
Location: cytosol
Enzyme or catalyst: Migut.F01584.1, glutathione synthase activity (EC 6.3.2.3)
Where:
  Gly = glycine zwitterion
  GSH = glutathionate(1-)

Members (2): Migut.B01193.1, Migut.F01584.1